# ABC transporters - Anopheles arabiensis
KEGG pathway aara02010
Organism: Anopheles arabiensis (Eukaryotes > Animals > Insects > Diptera)
The steps and any description are KEGG's general ones. This genome's genes are matched to them by orthology.
Class: Environmental Information Processing > Membrane transport

[Genes]
- 120895704: ATP-binding cassette sub-family A member 3-like [K05643]
- 120903152: ATP-binding cassette sub-family A member 3-like [K05643]
- 120903153: ATP-binding cassette sub-family A member 3-like [K05643]
- 120903885: ATP-binding cassette sub-family A member 3-like [K05643]
- Eato (120908496): ATP-binding cassette sub-family A member 3 isoform X1 [K05643]
- 120908758: ATP-binding cassette sub-family A member 3-like [K05643]
- 120908760: ATP-binding cassette sub-family A member 3-like isoform X1 [K05643]
- 120901825: ATP-binding cassette sub-family A member 5-like [K05648]
- 120895753: mitochondrial potassium channel ATP-binding subunit [K05655]
- 120895791: ATP-binding cassette sub-family B member 10, mitochondrial [K05657]
- 120907592: LOW QUALITY PROTEIN: multidrug resistance protein homolog 49-like [K05658; EC 7.6.2.2]
- Hmt-1 (120894364): ATP-binding cassette sub-family B member 6, mitochondrial [K05661]
- ABCB7 (120895190): ATP-binding cassette sub-family B member 7, mitochondrial isoform X1 [K05662]
- MRP (120900355): multidrug resistance-associated protein 1 isoform X1 [K05665; EC 7.6.2.3]
- 120904797: multidrug resistance-associated protein 1-like isoform X1 [K05665; EC 7.6.2.3]
- 120904798: multidrug resistance-associated protein 1-like isoform X1 [K05665; EC 7.6.2.3]
- 120904800: multidrug resistance-associated protein 1-like isoform X1 [K05665; EC 7.6.2.3]
- 120893594: probable multidrug resistance-associated protein lethal(2)03659 isoform X1 [K05673]
- 120893601: multidrug resistance-associated protein 4-like [K05673]
- 120893854: probable multidrug resistance-associated protein lethal(2)03659 [K05673]
- Cftr (120898109): multidrug resistance-associated protein 4 [K05673]
- 120901714: multidrug resistance-associated protein 4-like [K05673]
- 120901746: probable multidrug resistance-associated protein lethal(2)03659 [K05673]
- 120902943: ATP-binding cassette sub-family C member 10 [K05674]
- ABCD (120908847): ATP-binding cassette sub-family D member [K05676; EC 7.6.2.4]
- Pmp70 (120905682): ATP-binding cassette sub-family D member 3 [K05677; EC 7.6.2.4]
- 120897138: ATP-binding cassette sub-family G member 1-like isoform X1 [K05679]
- 120899690: uncharacterized ABC transporter ATP-binding protein/permease YOL075C-like [K05679]
- 120900241: ATP-binding cassette sub-family G member 4 isoform X1 [K05679]
- 120901630: ATP-binding cassette sub-family G member 1 [K05679]
- 120901755: ATP-binding cassette sub-family G member 1 [K05679]
- 120902173: ATP-binding cassette sub-family G member 4-like [K05679]
- 120899691: ABC transporter G family member 2-like [K05680]
- 120902114: ATP-binding cassette sub-family G member 4 [K05680]
- 120902174: ATP-binding cassette sub-family G member 4-like [K05680]
- 120902416: ATP-binding cassette sub-family G member 1-like [K05680]
- 120904965: ATP-binding cassette sub-family G member 4-like [K05680]
- 120894157: ATP-binding cassette sub-family G member 5 [K05683]
- 120895938: ATP-binding cassette sub-family G member 8 [K05684]
